Organism: Brassica rapa
Source: MapMan bin assignment (PLAZA 5.0)

Genes assigned to this bin (2):
- BraA02t08556Z
- BraA06t27031Z

MapMan bin: RNA processing > organelle machinery > pre-mRNA splicing > mitochondrial RNA splicing > splicing factor (CFM9)
Identifier: 16.11.4.2.7
Parent bin: RNA processing > organelle machinery > pre-mRNA splicing > mitochondrial RNA splicing
